L-serine biosynthesis in Methylococcus geothermalis

Class: Amino-acid biosynthesis. Proteins placed by automatic annotation (unreviewed entries).

Sub-pathway: L-serine from 3-phospho-D-glycerate
Step 1 of 3: phosphoglycerate dehydrogenase (EC 1.1.1.95); 2-oxoglutarate reductase (EC 1.1.1.399). Genes: GNH96_10605 (A0A858Q911)
  (2R)-3-phosphoglycerate + NAD(+) = 3-phosphooxypyruvate + NADH + H(+) [RHEA:12641]
  (R)-2-hydroxyglutarate + NAD(+) = 2-oxoglutarate + NADH + H(+) [RHEA:49612]
Step 2 of 3: phosphoserine transaminase (EC 2.6.1.52). Genes: serC (GNH96_10610, A0A858Q941)
  O-phospho-L-serine + 2-oxoglutarate = 3-phosphooxypyruvate + L-glutamate [RHEA:14329]
  4-(phosphooxy)-L-threonine + 2-oxoglutarate = (R)-3-hydroxy-2-oxo-4-phosphooxybutanoate + L-glutamate [RHEA:16573]
Step 3 of 3: phosphoserine phosphatase (EC 3.1.3.3). Genes: serB (GNH96_09955, A0A858Q8N1)
  O-phospho-L-serine + H2O = L-serine + phosphate [RHEA:21208]
  O-phospho-D-serine + H2O = D-serine + phosphate [RHEA:24873]
